Oxidative Phosphorylation in Pedobacter steynii DX4
Subsystem of EMBL GEMs Pedobacter steynii DX4, a genome-scale metabolic model of Pedobacter steynii DX4. It holds 15 reactions and 23 genes.
The model file names no subsystems; reactions are grouped by the subsystem or pathway that their identifiers have in BiGG, VMH, KEGG or MetaCyc, so a group may be only a fragment of its pathway.

reaction | equation | compartment | EC | gene rule | PMID
Cytochrome c oxidase, synechocystis (2 protons) | 4 H+ [cytosol] + 0.5 O2 [periplasm] + 2 Ferrocytochrome c6 [periplasm] -> 2 H+ [periplasm] + H2O [periplasm] + 2 Ferricytochrome c6 [periplasm] | several | - | - | -
Glucose dehydrogenase (ubiquinone-8 as acceptor) (periplasm) | Ubiquinone-8 [cytosol] + D-Glucose [periplasm] + H2O [periplasm] -> Ubiquinol-8 [cytosol] + D-Gluconate [periplasm] + H+ [periplasm] | several | - | WP_069379511.1 | -
L-Lactate dehydrogenase (ubiquinone) | L-Lactate + Ubiquinone-8 -> Pyruvate + Ubiquinol-8 | cytosol | 1.1.2.3 | WP_069378290.1 and WP_069378662.1 and WP_069382042.1 | -
Pyruvate oxidase | H2O + Pyruvate + Ubiquinone-8 -> Acetate + CO2 + Ubiquinol-8 | cytosol | - | WP_069381935.1 | -
L-Lactate dehydrogenase (menaquinone) | L-Lactate + Menaquinone 8 -> Menaquinol 8 + Pyruvate | cytosol | 1.1.2.3 | WP_069378290.1 and WP_069378662.1 and WP_069382042.1 | -
NADH dehydrogenase (menaquinone-8 & 0 protons) | H+ + Menaquinone 8 + NADH -> Menaquinol 8 + NAD+ | cytosol | - | WP_069377813.1 or WP_069380542.1 or WP_069382471.1 | -
NADH dehydrogenase (ubiquinone-8 ) | H+ + NADH + Ubiquinone-8 -> NAD+ + Ubiquinol-8 | cytosol | - | WP_069377813.1 or WP_069380542.1 | -
NADPH Quinone Reductase (Ubiquinone-8) | H+ + NADPH + Ubiquinone-8 -> NADP+ + Ubiquinol-8 | cytosol | - | WP_069378757.1 or WP_069380821.1 | -
NADPH Quinone Reductase (Menaquinone-8) | H+ + Menaquinone 8 + NADPH -> Menaquinol 8 + NADP+ | cytosol | - | WP_069378757.1 or WP_069382471.1 | -
Nitrite Reductase (NADH) | 5 H+ + 3 NADH + Nitrite -> 2 H2O + 3 NAD+ + Ammonium | cytosol | 1.7.1.4 | WP_069381237.1 and WP_083252181.1 | -
QRr | H+ + NADPH + Ubiquinone -> NADP+ + Ubiquinol | cytosol | - | WP_069380258.1 | -
Thioredoxin reductase (NADPH) | H+ + NADPH + Oxidized thioredoxin -> NADP+ + Reduced thioredoxin | cytosol | 1.8.1.9 | WP_069377520.1 or WP_069377717.1 or WP_069378487.1 or WP_069381514.1 or WP_069381848.1 or WP_069382409.1 or WP_083252140.1 or (WP_069377520.1 and WP_069377717.1) or (WP_069377520.1 and WP_069379821.1) or (WP_069377520.1 and WP_069380181.1) or (WP_069377520.1 and WP_069380861.1) | -
NADH dehydrogenase (demethylmenaquinone-8 & 0 protons) | 2-Demethylmenaquinone 8 + H+ + NADH -> 2-Demethylmenaquinol 8 + NAD+ | cytosol | - | WP_069377813.1 or WP_069380542.1 | -
Trimethylamine N-oxide reductase (demethylmenaquinol 8) | 2-Demethylmenaquinol 8 [cytosol] + H+ [extracellular space] + Trimethylamine N-oxide [extracellular space] -> 2-Demethylmenaquinone 8 [cytosol] + H2O [extracellular space] + Trimethylamine [extracellular space] | several | - | - | -
NADPH Quinone Reductase (2-Demethylmenaquinone-8) | 2-Demethylmenaquinone 8 + H+ + NADPH -> 2-Demethylmenaquinol 8 + NADP+ | cytosol | - | WP_069378757.1 | -